Organism: Acer truncatum
Source: MapMan bin assignment (PLAZA 5.0)

Genes assigned to this bin (1):
- Atru.chr10.621

MapMan bin: Protein translocation > peroxisome > importomer translocation system > receptor export system > Pex1-Pex6 subcomplex > component Pex1
Identifier: 23.4.1.5.1.1
Parent bin: Protein translocation > peroxisome > importomer translocation system > receptor export system > Pex1-Pex6 subcomplex
